Transport, Inner Membrane in Kushneria avicenniae DSM 23439 (part 1 of 2)
Subsystem of EMBL GEMs Kushneria avicenniae DSM 23439, a genome-scale metabolic model of Kushneria avicenniae DSM 23439. It holds 176 reactions and 103 genes.
The model file names no subsystems; reactions are grouped by the subsystem or pathway that their identifiers have in BiGG, VMH, KEGG or MetaCyc, so a group may be only a fragment of its pathway.

reaction | equation | compartment | EC | gene rule | PMID
12PPDRtpp: (R)-Propane-1,2-diol facilitated transport (periplasm) | (R)-Propane-1,2-diol [periplasm] <=> (R)-Propane-1,2-diol [cytosol] | several | - | - | -
2AGPE120tipp: 2-Acyl-sn-glycero-3-phosphoethanolamine (n-C12:0) transporter via facilitated diffusion (periplasm) | 2-Acyl-sn-glycero-3-phosphoethanolamine (n-C12:0) [periplasm] => 2-Acyl-sn-glycero-3-phosphoethanolamine (n-C12:0) [cytosol] | several | - | - | -
2AGPE140tipp: 2-Acyl-sn-glycero-3-phosphoethanolamine (n-C14:0) transporter via facilitated diffusion (periplasm) | 2-Acyl-sn-glycero-3-phosphoethanolamine (n-C14:0) [periplasm] => 2-Acyl-sn-glycero-3-phosphoethanolamine (n-C14:0) [cytosol] | several | - | - | -
2AGPE141tipp: 2-Acyl-sn-glycero-3-phosphoethanolamine (n-C14:1) transporter via facilitated diffusion (periplasm) | 2-Acyl-sn-glycero-3-phosphoethanolamine (n-C14:1) [periplasm] => 2-Acyl-sn-glycero-3-phosphoethanolamine (n-C14:1) [cytosol] | several | - | - | -
2AGPE160tipp: 2-Acyl-sn-glycero-3-phosphoethanolamine (n-C16:0) transporter via facilitated diffusion (periplasm) | 2-Acyl-sn-glycero-3-phosphoethanolamine (n-C16:0) [periplasm] => 2-Acyl-sn-glycero-3-phosphoethanolamine (n-C16:0) [cytosol] | several | - | - | -
2AGPE161tipp: 2-Acyl-sn-glycero-3-phosphoethanolamine (n-C16:1) transporter via facilitated diffusion (periplasm) | 2-Acyl-sn-glycero-3-phosphoethanolamine (n-C16:1) [periplasm] => 2-Acyl-sn-glycero-3-phosphoethanolamine (n-C16:1) [cytosol] | several | - | - | -
2AGPE180tipp: 2-Acyl-sn-glycero-3-phosphoethanolamine (n-C18:0) transporter via facilitated diffusion (periplasm) | 2-Acyl-sn-glycero-3-phosphoethanolamine (n-C18:0) [periplasm] => 2-Acyl-sn-glycero-3-phosphoethanolamine (n-C18:0) [cytosol] | several | - | - | -
2AGPE181tipp: 2-Acyl-sn-glycero-3-phosphoethanolamine (n-C18:1) transporter via facilitated diffusion (periplasm) | 2-Acyl-sn-glycero-3-phosphoethanolamine (n-C18:1) [periplasm] => 2-Acyl-sn-glycero-3-phosphoethanolamine (n-C18:1) [cytosol] | several | - | - | -
2AGPG120tipp: 2-Acyl-sn-glycero-3-phosphoglycerol (n-C12:0) transporter via facilitated diffusion (periplasm) | 2-Acyl-sn-glycero-3-phosphoglycerol (n-C12:0) [periplasm] => 2-Acyl-sn-glycero-3-phosphoglycerol (n-C12:0) [cytosol] | several | - | - | -
2AGPG140tipp: 2-Acyl-sn-glycero-3-phosphoglycerol (n-C14:0) transporter via facilitated diffusion (periplasm) | 2-Acyl-sn-glycero-3-phosphoglycerol (n-C14:0) [periplasm] => 2-Acyl-sn-glycero-3-phosphoglycerol (n-C14:0) [cytosol] | several | - | - | -
2AGPG141tipp: 2-Acyl-sn-glycero-3-phosphoglycerol (n-C14:1) transporter via facilitated diffusion (periplasm) | 2-Acyl-sn-glycero-3-phosphoglycerol (n-C14:1) [periplasm] => 2-Acyl-sn-glycero-3-phosphoglycerol (n-C14:1) [cytosol] | several | - | - | -
2AGPG160tipp: 2-Acyl-sn-glycero-3-phosphoglycerol (n-C16:0) transporter via facilitated diffusion (periplasm) | 2-Acyl-sn-glycero-3-phosphoglycerol (n-C16:0) [periplasm] => 2-Acyl-sn-glycero-3-phosphoglycerol (n-C16:0) [cytosol] | several | - | - | -
2AGPG161tipp: 2-Acyl-sn-glycero-3-phosphoglycerol (n-C16:1) transporter via facilitated diffusion (periplasm) | 2-Acyl-sn-glycero-3-phosphoglycerol (n-C16:1) [periplasm] => 2-Acyl-sn-glycero-3-phosphoglycerol (n-C16:1) [cytosol] | several | - | - | -
2AGPG180tipp: 2-Acyl-sn-glycero-3-phosphoglycerol (n-C18:0) transporter via facilitated diffusion (periplasm) | 2-Acyl-sn-glycero-3-phosphoglycerol (n-C18:0) [periplasm] => 2-Acyl-sn-glycero-3-phosphoglycerol (n-C18:0) [cytosol] | several | - | - | -
2AGPG181tipp: 2-Acyl-sn-glycero-3-phosphoglycerol (n-C18:1) transporter via facilitated diffusion (periplasm) | 2-Acyl-sn-glycero-3-phosphoglycerol (n-C18:1) [periplasm] => 2-Acyl-sn-glycero-3-phosphoglycerol (n-C18:1) [cytosol] | several | - | - | -
2DHGLCNkt_tpp: 2DHGLCNkt tpp | H+ [periplasm] + 2-Dehydro-D-gluconate [periplasm] => H+ [cytosol] + 2-Dehydro-D-gluconate [cytosol] | several | - | - | -
3HPPtpp: 3-hydroxypropionate transport via proton symport (periplasm) | 3-Hydroxypropanoate [cytosol] + H+ [cytosol] => 3-Hydroxypropanoate [periplasm] + H+ [periplasm] | several | - | - | -
4HOXPACt2pp: 4 hydroxyphenylacetate transport in via proton symport periplasm | H+ [periplasm] + 4-Hydroxyphenylacetate [periplasm] => H+ [cytosol] + 4-Hydroxyphenylacetate [cytosol] | several | - | WP_090133213.1 or WP_090135814.1 | -
4HTHRtrpp: 4-hydroxy-L-threonine transport | H+ [periplasm] + 4-Hydroxy-L-threonine [periplasm] <=> 4-Hydroxy-L-threonine [cytosol] + H+ [cytosol] | several | - | - | -
5DGLCNt2rpp: 5-Dehydro-D-gluconate transport via proton symport, reversible (periplasm) | 5-Dehydro-D-gluconate [periplasm] + H+ [periplasm] <=> 5-Dehydro-D-gluconate [cytosol] + H+ [cytosol] | several | - | WP_090134613.1 | -
ACACt2pp: Acetoacetate transport via proton symport  (periplasm) | Acetoacetate [periplasm] + H+ [periplasm] <=> Acetoacetate [cytosol] + H+ [cytosol] | several | - | WP_090135911.1 | -
ACALDtpp: Acetaldehyde reversible transport (periplasm) | Acetaldehyde [periplasm] <=> Acetaldehyde [cytosol] | several | - | none (spontaneous) | -
ACGAptspp: N-Acetyl-D-glucosamine transport via PEP:Pyr PTS  (periplasm) | Phosphoenolpyruvate [cytosol] + N-Acetyl-D-glucosamine [periplasm] => N-Acetyl-D-glucosamine 6-phosphate [cytosol] + Pyruvate [cytosol] | several | - | WP_090130532.1 and WP_090131573.1 and WP_090135320.1 | -
ACSERtpp: O-Acetyl-L-serine export via facilitated transport | O-Acetyl-L-serine [cytosol] => O-Acetyl-L-serine [periplasm] | several | - | WP_090132906.1 or WP_090133139.1 or WP_090135702.1 | -
ACt4pp: Na+/Acetate symport (periplasm) | Acetate [periplasm] + Sodium [periplasm] <=> Acetate [cytosol] + Sodium [cytosol] | several | - | WP_090134729.1 | -
ADEt2rpp: Adenine transport via proton symport (reversible) (periplasm) | Adenine [periplasm] + H+ [periplasm] <=> Adenine [cytosol] + H+ [cytosol] | several | - | WP_090129688.1 or WP_090131708.1 or WP_090135043.1 | -
ALAALAabcpp: D-alanyl-D-alanine (DalaDala) transport via ABC system (periplasm) | ATP [cytosol] + H2O [cytosol] + D-Alanyl-D-alanine [periplasm] => ADP [cytosol] + D-Alanyl-D-alanine [cytosol] + H+ [cytosol] + Phosphate [cytosol] | several | - | WP_090133922.1 and WP_090133926.1 and WP_090133929.1 and WP_090133931.1 and WP_090133933.1 | -
ALAt4pp: L-alanine transport in via sodium symport (periplasm) | L-Alanine [periplasm] + Sodium [periplasm] => L-Alanine [cytosol] + Sodium [cytosol] | several | - | WP_090132277.1 | -
ALLTNt2rpp: Allantoin transport in via proton symport (periplasm) | Allantoin [periplasm] + H+ [periplasm] <=> Allantoin [cytosol] + H+ [cytosol] | several | - | WP_090132135.1 | -
ASO3t8pp: Arsenite efflux via ATP hydrolysis (periplasm) | Arsenite [cytosol] + ATP [cytosol] + H2O [cytosol] => ADP [cytosol] + H+ [cytosol] + Phosphate [cytosol] + Arsenite [periplasm] | several | 3.6.3.16 | WP_090134434.1 | -
ASO4rt2rpp: Arsenate reversible transport via symport (periplasm) | H+ [periplasm] + Arsenate [periplasm] <=> Arsenate [cytosol] + H+ [cytosol] | several | - | - | -
ASPabcpp: L-aspartate transport via ABC system (periplasm) | ATP [cytosol] + H2O [cytosol] + L-Aspartate [periplasm] => ADP [cytosol] + L-Aspartate [cytosol] + H+ [cytosol] + Phosphate [cytosol] | several | 3.6.3.21 | WP_090132341.1 and WP_090132344.1 and WP_090133237.1 and WP_090133239.1 | -
ASPt2pp: L-aspartate transport in via proton symport (periplasm) | L-Aspartate [periplasm] + H+ [periplasm] => L-Aspartate [cytosol] + H+ [cytosol] | several | - | WP_090129786.1 | -
BUTSO3abcpp: Butanesulfonate transport via ABC system (periplasm) | ATP [cytosol] + H2O [cytosol] + Butanesulfonate [periplasm] => ADP [cytosol] + Butanesulfonate [cytosol] + H+ [cytosol] + Phosphate [cytosol] | several | - | (WP_090129912.1 and WP_090134456.1 and WP_090134462.1) or (WP_090134454.1 and WP_090134456.1 and WP_090134460.1) or (WP_090134454.1 and WP_090134456.1 and WP_090134462.1) | -
BUTt2rpp: Butyrate transport via proton symport, reversible (periplasm) | Butyrate (n-C4:0) [periplasm] + H+ [periplasm] <=> Butyrate (n-C4:0) [cytosol] + H+ [cytosol] | several | - | WP_090135911.1 | -
BZt1pp: Benzoate transport in via proton symport (periplasm) | H+ [periplasm] + Benzoate [periplasm] => H+ [cytosol] + Benzoate [cytosol] | several | - | WP_090130842.1 | -
CGLYabcpp: L-Cysteinylglycine (Cys-Gly) transport via ABC system (periplasm) | ATP [cytosol] + H2O [cytosol] + Cys-Gly [periplasm] => ADP [cytosol] + Cys-Gly [cytosol] + H+ [cytosol] + Phosphate [cytosol] | several | - | WP_090133922.1 and WP_090133926.1 and WP_090133929.1 and WP_090133931.1 and WP_090133933.1 | -
CHLt2pp: Choline transport via proton symport (periplasm) | Choline [periplasm] + H+ [periplasm] => Choline [cytosol] + H+ [cytosol] | several | - | WP_090133825.1 or WP_090134791.1 | -
CHTBSptspp: Chitobiose transport via PEP:Pyr PTS (periplasm) | Phosphoenolpyruvate [cytosol] + N,N'-diacetylchitobiose [periplasm] => Diacetylchitobiose-6-phosphate [cytosol] + Pyruvate [cytosol] | several | - | WP_090131573.1 | -
CO2tpp: CO2 transporter via diffusion (periplasm) | CO2 [periplasm] <=> CO2 [cytosol] | several | - | none (spontaneous) | -
CRNDt2rpp: D-carnitine outward transport (H+ antiport) | D-Carnitine [periplasm] + H+ [periplasm] <=> D-Carnitine [cytosol] + H+ [cytosol] | several | - | WP_090130652.1 or WP_090135541.1 | -
CRNt2rpp: L-carnitine outward transport (H+ antiport) | L-Carnitine [periplasm] + H+ [periplasm] <=> L-Carnitine [cytosol] + H+ [cytosol] | several | - | WP_090130652.1 or WP_090135541.1 | -
CTBTabcpp: Crotonobetaine transport via ABC system (periplasm) | ATP [cytosol] + H2O [cytosol] + Crotonobetaine [periplasm] => ADP [cytosol] + Crotonobetaine [cytosol] + H+ [cytosol] + Phosphate [cytosol] | several | - | - | -
CTBTt2rpp: Cronobetaine outward transport (H+ antiport) | Crotonobetaine [periplasm] + H+ [periplasm] <=> Crotonobetaine [cytosol] + H+ [cytosol] | several | - | WP_090130652.1 or WP_090135541.1 | -
CUabcpp: Copper transport via ABC system (periplasm) | ATP [cytosol] + H2O [cytosol] + Cu2+ [periplasm] => ADP [cytosol] + Cu2+ [cytosol] + H+ [cytosol] + Phosphate [cytosol] | several | 3.6.3.4 | - | -
CYNTt2pp: Cyanate transport via proton symport (periplasm) | Cyanate [periplasm] + H+ [periplasm] => Cyanate [cytosol] + H+ [cytosol] | several | - | WP_090136269.1 | -
D_LACt2pp: D-lactate transport via proton symport (periplasm) | H+ [periplasm] + D-Lactate [periplasm] <=> H+ [cytosol] + D-Lactate [cytosol] | several | - | WP_090133371.1 | -
ETHSO3abcpp: Ethanesulfonate transport via ABC system (periplasm) | ATP [cytosol] + H2O [cytosol] + Ethanesulfonate [periplasm] => ADP [cytosol] + Ethanesulfonate [cytosol] + H+ [cytosol] + Phosphate [cytosol] | several | - | (WP_090129912.1 and WP_090134456.1 and WP_090134462.1) or (WP_090134445.1 and WP_090134454.1 and WP_090134456.1) or (WP_090134454.1 and WP_090134456.1 and WP_090134460.1) or (WP_090134454.1 and WP_090134456.1 and WP_090134462.1) | -
ETOHtrpp: Ethanol reversible transport via diffusion (periplasm) | Ethanol [periplasm] <=> Ethanol [cytosol] | several | - | none (spontaneous) | -
FALDtpp: Formaldehyde transport via diffusion (periplasm) | Formaldehyde [periplasm] <=> Formaldehyde [cytosol] | several | - | none (spontaneous) | -
FEENTER2tpp: Enterochelin transport2 via ABC system periplasm | ATP [cytosol] + Enterochelin [cytosol] + H2O [cytosol] => ADP [cytosol] + H+ [cytosol] + Phosphate [cytosol] + Enterochelin [periplasm] | several | - | WP_090133036.1 | -
FRUURt2rpp: D-fructuronate transport via proton symport, reversible (periplasm) | D-Fructuronate [periplasm] + H+ [periplasm] <=> D-Fructuronate [cytosol] + H+ [cytosol] | several | - | - | -
G3PCabcpp: Sn-glycerol-3-phosphocholine transport via ABC system (periplasm) | ATP [cytosol] + H2O [cytosol] + Sn-Glycero-3-phosphocholine [periplasm] => ADP [cytosol] + Sn-Glycero-3-phosphocholine [cytosol] + H+ [cytosol] + Phosphate [cytosol] | several | - | (WP_090130968.1 and WP_090135422.1 and WP_090135424.1 and WP_090135426.1) or (WP_090130968.1 and WP_090135422.1 and WP_090135424.1 and WP_090135759.1) | -
G3PEabcpp: Sn-glycerol-3-phosphoethanolamine transport via ABC system (periplasm) | ATP [cytosol] + H2O [cytosol] + Sn-Glycero-3-phosphoethanolamine [periplasm] => ADP [cytosol] + Sn-Glycero-3-phosphoethanolamine [cytosol] + H+ [cytosol] + Phosphate [cytosol] | several | - | (WP_090130968.1 and WP_090135422.1 and WP_090135424.1 and WP_090135426.1) or (WP_090130968.1 and WP_090135422.1 and WP_090135424.1 and WP_090135759.1) | -
G3PGabcpp: Sn-glycerol-3-phosphoglycerol transport via ABC system (periplasm) | ATP [cytosol] + H2O [cytosol] + Glycerophosphoglycerol [periplasm] => ADP [cytosol] + Glycerophosphoglycerol [cytosol] + H+ [cytosol] + Phosphate [cytosol] | several | - | (WP_090130968.1 and WP_090135422.1 and WP_090135424.1 and WP_090135426.1) or (WP_090130968.1 and WP_090135422.1 and WP_090135424.1 and WP_090135759.1) | -
G3PIabcpp: Sn-glycerol-3-phosphoethanolamine transport via ABC system (periplasm) | ATP [cytosol] + H2O [cytosol] + Sn-Glycero-3-phospho-1-inositol [periplasm] => ADP [cytosol] + Sn-Glycero-3-phospho-1-inositol [cytosol] + H+ [cytosol] + Phosphate [cytosol] | several | - | (WP_090130968.1 and WP_090135422.1 and WP_090135424.1 and WP_090135426.1) or (WP_090130968.1 and WP_090135422.1 and WP_090135424.1 and WP_090135759.1) | -
G3PSabcpp: Sn-glycerol-3-phosphoserine transport via ABC system (periplasm) | ATP [cytosol] + H2O [cytosol] + Glycerophosphoserine [periplasm] => ADP [cytosol] + Glycerophosphoserine [cytosol] + H+ [cytosol] + Phosphate [cytosol] | several | - | (WP_090130968.1 and WP_090135422.1 and WP_090135424.1 and WP_090135426.1) or (WP_090130968.1 and WP_090135422.1 and WP_090135424.1 and WP_090135759.1) | -
GALCTNt2pp: D-galactonate transport via proton symport (periplasm) | D-Galactonate [periplasm] + H+ [periplasm] => D-Galactonate [cytosol] + H+ [cytosol] | several | - | - | -
GALt2pp: D-galactose transport in via proton symport (periplasm) | D-Galactose [periplasm] + H+ [periplasm] => D-Galactose [cytosol] + H+ [cytosol] | several | - | WP_090133812.1 | -
GLCabcpp: D-glucose transport via ABC system (periplasm) | ATP [cytosol] + H2O [cytosol] + D-Glucose [periplasm] => ADP [cytosol] + D-Glucose [cytosol] + H+ [cytosol] + Phosphate [cytosol] | several | 3.6.3.17 | WP_090133091.1 and WP_090133093.1 and WP_090133095.1 and WP_090133098.1 | -
GLCNt2rpp: D-gluconate transport via proton symport, reversible (periplasm) | D-Gluconate [periplasm] + H+ [periplasm] <=> D-Gluconate [cytosol] + H+ [cytosol] | several | - | WP_090134613.1 or WP_090134624.1 | -
GLCRt2rpp: D-glucarate transport via proton symport, reversible (periplasm) | D-Glucarate [periplasm] + H+ [periplasm] <=> D-Glucarate [cytosol] + H+ [cytosol] | several | - | - | -
GLCt2pp: D-glucose transport in via proton symport (periplasm) | D-Glucose [periplasm] + H+ [periplasm] => D-Glucose [cytosol] + H+ [cytosol] | several | - | WP_090133156.1 or WP_090133812.1 | -
GLUabcpp: L-glutamate transport via ABC system (periplasm) | ATP [cytosol] + H2O [cytosol] + L-Glutamate [periplasm] => ADP [cytosol] + L-Glutamate [cytosol] + H+ [cytosol] + Phosphate [cytosol] | several | 3.6.3.21 | WP_090132341.1 and WP_090132344.1 and WP_090133237.1 and WP_090133239.1 | -
GLUt2rpp: L-glutamate transport via proton symport, reversible (periplasm) | L-Glutamate [periplasm] + H+ [periplasm] <=> L-Glutamate [cytosol] + H+ [cytosol] | several | - | WP_090129786.1 | -
GLUt4pp: Na+/glutamate symport (periplasm) | L-Glutamate [periplasm] + Sodium [periplasm] => L-Glutamate [cytosol] + Sodium [cytosol] | several | - | WP_090129696.1 | -
GLYBt2pp: Glycine betaine transport via proton symport (periplasm) | Glycine betaine [periplasm] + H+ [periplasm] => Glycine betaine [cytosol] + H+ [cytosol] | several | - | WP_090135541.1 | -
GLYC2Pabcpp: Sn-Glycerol 2-phosphate transport via ABC system (periplasm) | ATP [cytosol] + H2O [cytosol] + Glycerol 2-phosphate [periplasm] => ADP [cytosol] + Glycerol 2-phosphate [cytosol] + H+ [cytosol] + Phosphate [cytosol] | several | - | (WP_090130968.1 and WP_090135422.1 and WP_090135424.1 and WP_090135426.1) or (WP_090130968.1 and WP_090135422.1 and WP_090135424.1 and WP_090135759.1) | -
GLYC3Pabcpp: Sn-Glycerol 3-phosphate transport via ABC system (periplasm) | ATP [cytosol] + H2O [cytosol] + Glycerol 3-phosphate [periplasm] => ADP [cytosol] + Glycerol 3-phosphate [cytosol] + H+ [cytosol] + Phosphate [cytosol] | several | 3.6.3.20 | (WP_090130968.1 and WP_090135422.1 and WP_090135424.1 and WP_090135426.1) or (WP_090130968.1 and WP_090135422.1 and WP_090135424.1 and WP_090135759.1) | -
GLYC3Pt6pp: Glycerol-3-phosphate : phosphate antiporter (periplasm) | Phosphate [cytosol] + Glycerol 3-phosphate [periplasm] => Glycerol 3-phosphate [cytosol] + Phosphate [periplasm] | several | - | WP_090133865.1 | -
GLYCLTt2rpp: Glycolate transport via proton symport, reversible (periplasm) | Glycolate [periplasm] + H+ [periplasm] <=> Glycolate [cytosol] + H+ [cytosol] | several | - | WP_090133371.1 | -
GLYCLTt4pp: Glycolate transport via sodium symport (periplasm) | Glycolate [periplasm] + Sodium [periplasm] => Glycolate [cytosol] + Sodium [cytosol] | several | - | WP_090134729.1 | -
GLYCtpp: Glycerol transport via channel (periplasm) | Glycerol [cytosol] <=> Glycerol [periplasm] | several | - | none (spontaneous) | -
GLYt4pp: Glycine transport in via sodium symport (periplasm) | Glycine [periplasm] + Sodium [periplasm] => Glycine [cytosol] + Sodium [cytosol] | several | - | WP_090132277.1 | -
GTHRDabc2pp: Glutathione export via ABC system (cytoplasm to periplasm) | ATP [cytosol] + Reduced glutathione [cytosol] + H2O [cytosol] => ADP [cytosol] + H+ [cytosol] + Phosphate [cytosol] + Reduced glutathione [periplasm] | several | - | WP_090133034.1 or (WP_090130564.1 and WP_090130567.1) | -
GUAt2pp: Guanine transport in via proton symport (periplasm) | Guanine [periplasm] + H+ [periplasm] => Guanine [cytosol] + H+ [cytosol] | several | - | WP_090129688.1 or WP_090135043.1 | -
GUAtpp: Guanine transport via diffusion (periplasm) | Guanine [periplasm] <=> Guanine [cytosol] | several | - | WP_090135043.1 | -
H2Otpp: H2O transport via diffusion (periplasm) | H2O [periplasm] <=> H2O [cytosol] | several | - | none (spontaneous) | -
H2St1pp: H2s transport (periplasm) | Hydrogen sulfide [cytosol] => Hydrogen sulfide [periplasm] | several | - | none (spontaneous) | -
HEXt2rpp: Hexanoate transport via proton symport, reversible (periplasm) | H+ [periplasm] + Hexanoate (n-C6:0) [periplasm] <=> H+ [cytosol] + Hexanoate (n-C6:0) [cytosol] | several | - | WP_090135911.1 | -
HISabcpp: L-histidine transport via ABC system (periplasm) | ATP [cytosol] + H2O [cytosol] + L-Histidine [periplasm] => ADP [cytosol] + H+ [cytosol] + L-Histidine [cytosol] + Phosphate [cytosol] | several | 3.6.3.21 | WP_090132341.1 and WP_090132344.1 and WP_090133237.1 and WP_090133239.1 | -
HOMt2pp: L-homoserineserine efflux via proton symport | L-Homoserine [cytosol] + H+ [periplasm] => H+ [cytosol] + L-Homoserine [periplasm] | several | - | WP_090132571.1 or WP_090134494.1 | -
IDONt2rpp: L-idonate transport via proton symport, reversible (periplasm) | H+ [periplasm] + L-Idonate [periplasm] <=> H+ [cytosol] + L-Idonate [cytosol] | several | 3.6.3 | WP_090134613.1 | -
ILEabcpp: L-isoleucine transport via ABC system (periplasm) | ATP [cytosol] + H2O [cytosol] + L-Isoleucine [periplasm] => ADP [cytosol] + H+ [cytosol] + L-Isoleucine [cytosol] + Phosphate [cytosol] | several | - | WP_090132341.1 and WP_090132344.1 and WP_090133237.1 and WP_090133239.1 | -
INDOLEt2pp: Indole transport via proton symport, irreversible (periplasm) | H+ [cytosol] + Indole [cytosol] => H+ [periplasm] + Indole [periplasm] | several | - | WP_090130732.1 or (WP_090129683.1 and WP_090130732.1) or (WP_090129683.1 and WP_090130732.1 and WP_090131466.1) | -
INOSTt4pp: Na+/myo-inositol symporter (periplasm) | Myo-Inositol [periplasm] + Sodium [periplasm] => Myo-Inositol [cytosol] + Sodium [cytosol] | several | - | WP_090131421.1 | -
ISETACabcpp: Isethionate transport via ABC system (periplasm) | ATP [cytosol] + H2O [cytosol] + Isethionic acid [periplasm] => ADP [cytosol] + H+ [cytosol] + Isethionic acid [cytosol] + Phosphate [cytosol] | several | - | (WP_090129912.1 and WP_090134456.1 and WP_090134462.1) or (WP_090134445.1 and WP_090134454.1 and WP_090134456.1) or (WP_090134454.1 and WP_090134456.1 and WP_090134460.1) or (WP_090134454.1 and WP_090134456.1 and WP_090134462.1) | -
LALADGLUtpp: L-alanyl-D-glutamate transport in via proton symport (periplasm) | L-alanine-D-glutamate [periplasm] + H+ [periplasm] => L-alanine-D-glutamate [cytosol] + H+ [cytosol] | several | - | WP_090134537.1 | -
LALALGLUtpp: L-alanyl-L-glutamate transport in via proton symport (periplasm) | L-alanine-L-glutamate [periplasm] + H+ [periplasm] => L-alanine-L-glutamate [cytosol] + H+ [cytosol] | several | - | WP_090134537.1 | -
LEUabcpp: L-leucine transport via ABC system (periplasm) | ATP [cytosol] + H2O [cytosol] + L-Leucine [periplasm] => ADP [cytosol] + H+ [cytosol] + L-Leucine [cytosol] + Phosphate [cytosol] | several | - | WP_090132341.1 and WP_090132344.1 and WP_090133237.1 and WP_090133239.1 | -
L_LACt2rpp: L-lactate reversible transport via proton symport (periplasm) | H+ [periplasm] + L-Lactate [periplasm] <=> H+ [cytosol] + L-Lactate [cytosol] | several | - | WP_090133371.1 | -
MALDt2_2pp: D-Malate transport via proton symport (2 H) (periplasm) | 2 H+ [periplasm] + D-Malate [periplasm] => 2 H+ [cytosol] + D-Malate [cytosol] | several | - | - | -
MEOHtrpp: Methanol reversible transport via diffusion (periplasm) | Methanol [periplasm] <=> Methanol [cytosol] | several | - | none (spontaneous) | -